Pathway: D-Amino acid metabolism - Caloenas nicobarica (Nicobar pigeon)
KEGG pathway cnic00470
Organism: Caloenas nicobarica (Nicobar pigeon) (Eukaryotes > Animals > Birds > other Neoaves)
The steps and any description are KEGG's general ones. This genome's genes are matched to them by orthology.
Only part of this genome's gene assignments is listed here.
Class: Metabolism > Metabolism of other amino acids

## Reactions
  cis-4-Hydroxy-D-proline => 1-Pyrroline-4-hydroxy-2-carboxylate. cis-4-Hydroxy-D-proline + Oxygen <=> 1-Pyrroline-4-hydroxy-2-carboxylate + Hydrogen peroxide (R04221, EC 1.4.3.3). Catalysed by D-amino-acid oxidase: DAO (135995309).
  D-Ornithine => 5-Amino-2-oxopentanoic acid. D-Ornithine + H2O + Oxygen <=> 5-Amino-2-oxopentanoic acid + Ammonia + Hydrogen peroxide (R02457, EC 1.4.3.3). Catalysed by D-amino-acid oxidase: DAO.
  D-Arginine => 5-Guanidino-2-oxopentanoate. D-Arginine + H2O + Oxygen <=> 5-Guanidino-2-oxopentanoate + Ammonia + Hydrogen peroxide (R02923, EC 1.4.3.3). Catalysed by D-amino-acid oxidase: DAO.
  D-Aspartate => Oxaloacetate. D-Aspartate + H2O + Oxygen <=> Oxaloacetate + Ammonia + Hydrogen peroxide (R00359, EC 1.4.3.1). Catalysed by D-aspartate oxidase: DDO (135986888).
  D-Glutamine => D-Glutamate. D-Glutamine + H2O <=> D-Glutamate + Ammonia (R01579, EC 3.5.1.2). Catalysed by glutaminase: GLS (135990088).
  D-Glutamate => 5-Oxo-D-proline. D-Glutamate <=> 5-Oxo-D-proline + H2O (R01583, EC 4.2.1.48). Catalysed by D-glutamate cyclase: DGLUCY (135989457).
  L-Serine <=> D-Serine (R00589, EC 5.1.1.18). Catalysed by serine racemase: SRR (135995749).
  D-Serine <=> Pyruvate. D-Serine <=> Pyruvate + Ammonia (R00221, EC 4.3.1.18). Catalysed by D-serine ammonia-lyase: 135986348.
  D-Proline => 1-Pyrroline-2-carboxylate. D-Proline + Oxygen <=> 1-Pyrroline-2-carboxylate + Hydrogen peroxide (R02894, EC 1.4.3.3). Catalysed by D-amino-acid oxidase: DAO.
